IMP biosynthesis via salvage pathway in Cohnella nanjingensis

Class: Purine metabolism. Proteins placed by automatic annotation (unreviewed entries).

Sub-pathway: IMP from hypoxanthine
Step 1 of 1: hypoxanthine phosphoribosyltransferase (EC 2.4.2.8). Genes: hpt (H7C19_02675, A0A7X0RL76)
  GMP + diphosphate = guanine + 5-phospho-alpha-D-ribose 1-diphosphate [RHEA:25424]
  IMP + diphosphate = hypoxanthine + 5-phospho-alpha-D-ribose 1-diphosphate [RHEA:17973]
